Amino acid metabolism > biosynthesis > aspartate family > aspartate-derived amino acids > methionine > S-methylmethionine cycle > homocysteine S-methyltransferase
Cucumis sativus L., MapMan bin assignment (PLAZA 5.0)

Identifier: 4.1.2.2.6.3.1
Parent bin: Amino acid metabolism > biosynthesis > aspartate family > aspartate-derived amino acids > methionine > S-methylmethionine cycle

Genes assigned to this bin (3):
- CsaV3_5G034310
- CsaV3_7G027790
- CsaV3_2G013530
